Agmatine biosynthesis in Pseudomonas spelaei

Class: Amine and polyamine biosynthesis. Proteins placed by automatic annotation (unreviewed entries).

Sub-pathway: agmatine from L-arginine
Step 1 of 1: arginine decarboxylase (EC 4.1.1.19). Genes: speA (GNF76_20110, A0A6I3WHL4)
  L-arginine + H(+) = agmatine + CO2 [RHEA:17641]
